Urea degradation in Fusarium poae

Class: Nitrogen metabolism. Proteins placed by automatic annotation (unreviewed entries).

Sub-pathway: CO(2) and NH(3) from urea (urease route)
Step 1 of 1: urease (EC 3.5.1.5). Genes: FPOA_01080 (A0A1B8B325)
  urea + 2 H2O + H(+) = hydrogencarbonate + 2 NH4(+) [RHEA:20557]
